Organism: Aureobasidium namibiae CBS 147.97. Proteins placed by automatic annotation (unreviewed entries).

Member: tetrahydrofolate synthase (EC 6.3.2.17). Genes: M436DRAFT_9237 (A0A074W9G2), M436DRAFT_65467 (A0A074X9M3)
  (6S)-5,6,7,8-tetrahydrofolyl-(gamma-L-Glu)(n) + L-glutamate + ATP = (6S)-5,6,7,8-tetrahydrofolyl-(gamma-L-Glu)(n+1) + ADP + phosphate + H(+) [RHEA:10580]
Other members. Genes: M436DRAFT_39784 (A0A074XMU8)

Pathway: tetrahydrofolylpolyglutamate biosynthesis (cofactor biosynthesis) in Aureobasidium namibiae CBS 147.97.
